A KEGG organism pathway
Organism: Oceanispirochaeta crateris (Prokaryotes > Bacteria > Spirochaetota > Oceanispirochaeta)
Projected from a reference pathway through KEGG orthologs, so not all of it need apply to this organism.

Genes:
* EXM22_02120: ArsA family ATPase [K01551; EC 7.3.2.7, 7.3.-.-]
* ffs (EXM22_14135): signal recognition particle 4.5S RNA [K01983]
* secA (EXM22_03895): preprotein translocase subunit SecA [K03070; EC 7.4.2.8]
* secD (EXM22_05245): preprotein translocase subunit SecD [K03072]
* secE (EXM22_11470): preprotein translocase subunit SecE [K03073]
* secF (EXM22_05250): preprotein translocase subunit SecF [K03074]
* secG (EXM22_06735): preprotein translocase subunit SecG [K03075]
* secY (EXM22_11310): preprotein translocase subunit SecY [K03076]
* lepB (EXM22_03880): signal peptidase I [K03100; EC 3.4.21.89]
* lepB (EXM22_06575): signal peptidase I [K03100; EC 3.4.21.89]
* lepB (EXM22_06580): signal peptidase I [K03100; EC 3.4.21.89]
* ffh (EXM22_05825): signal recognition particle subunit SRP54 [K03106; EC 3.6.5.4]
* ftsY (EXM22_05430): fused signal recognition particle receptor [K03110]
* yajC (EXM22_05240): preprotein translocase subunit YajC [K03210]
* EXM22_14230: membrane protein insertase YidC [K03217]

Name of this pathway: Protein export - Oceanispirochaeta crateris
KEGG pathway ock03060
Class: Genetic Information Processing > Folding, sorting and degradation
